A KEGG organism pathway
Organism: Glycocaulis alkaliphilus (Prokaryotes > Bacteria > Alphaproteobacteria > Glycocaulis)
Derived from the reference map by orthology, which does not show that the pathway is active here.
Only part of this genome's gene assignments is listed here.

## Reactions
- 3-Chloro-2-methyldienelactone => 3-Chloro-2-methylmaleylacetate. 3-Chloro-2-methyldienelactone + H2O <=> 3-Chloro-2-methylmaleylacetate (R09220, EC 3.1.1.45). Catalysed by carboxymethylenebutenolidase: X907_0075.
- 2-Chloro-5-methyl-cis-dienelactone => 2-Chloro-5-methylmaleylacetate. 2-Chloro-5-methyl-cis-dienelactone + H2O <=> 2-Chloro-5-methylmaleylacetate (R09222, EC 3.1.1.45). Catalysed by carboxymethylenebutenolidase: X907_0075.

The pathway described above: Toluene degradation - Glycocaulis alkaliphilus
KEGG pathway gak00623
Class: Metabolism > Xenobiotics biodegradation and metabolism
